AGORA2 Prevotella conceptionensis 9403948: Glycolysis/gluconeogenesis
Organism: Prevotella conceptionensis 9403948
23 reactions and 23 genes.
Reactions are grouped by the subsystem they have in other AGORA2 strains.

reaction | equation | compartment | EC | gene rule | PMID
ENO: Enolase | D-Glycerate 2-phosphate ⇌ H2O + Phosphoenolpyruvate | cytoplasm | 4.2.1.11 | 1197728.3.482_3.peg | -
PYK: Pyruvate Kinase | ADP + H+ + Phosphoenolpyruvate → ATP + Pyruvate | cytoplasm | 2.7.1.40 | 1197728.3.971_36.peg | -
PPS: phosphoenolpyruvate synthase | ATP + H2O + Pyruvate → AMP + 2 H+ + Phosphoenolpyruvate + phosphate | cytoplasm | 2.7.9.2 | g.25401.CDS.2924 | -
FRUK: fructose-1-phosphate kinase | ATP + D-Fructose 1-phosphate → ADP + D-Fructose 1,6-bisphosphate + H+ | cytoplasm | 2.7.1.56 | g.25401.CDS.1942 | -
FBA: Fructose-Bisphosphate Aldolase | D-Fructose 1,6-bisphosphate ⇌ Dihydroxyacetone phosphate + Glyceraldehyde 3-phosphate | cytoplasm | 4.1.2.13 | 1197728.3.1488_5.peg | -
TPI: Triose-Phosphate Isomerase | Dihydroxyacetone phosphate ⇌ Glyceraldehyde 3-phosphate | cytoplasm | 5.3.1.1 | 1197728.3.1088_45.peg | -
GAPD: Glyceraldehyde-3-Phosphate Dehydrogenase | Glyceraldehyde 3-phosphate + NAD+ + phosphate ⇌ 3-Phospho-D-glyceroyl phosphate + H+ + NADH | cytoplasm | 1.2.1.12, 1.2.1.59 | 1197728.3.2059_11.peg | -
DPGM: Diphosphoglyceromutase | 3-Phospho-D-glyceroyl phosphate ⇌ 2,3-bisphosphonato-D-glycerate(5-) + H+ | cytoplasm | 5.4.2.4 | g.25401.CDS.1053 | -
PGK: Phosphoglycerate Kinase | 3-Phospho-D-glycerate + ATP ⇌ 3-Phospho-D-glyceroyl phosphate + ADP | cytoplasm | 2.7.2.3 | 1197728.3.962_30.peg | -
FBP: Fructose-Bisphosphatase | D-Fructose 1,6-bisphosphate + H2O → D-Fructose 6-phosphate + phosphate | cytoplasm | 3.1.3.11 | 1197728.3.2219_9.peg | -
G6PI3: beta-D-Glucose 6-phosphate ketol-isomerase | beta-D-glucose 6-phosphate ⇌ D-Fructose 6-phosphate | cytoplasm | 5.3.1.9 | g.25401.CDS.2733 | -
PFK: Phosphofructokinase | ATP + D-Fructose 6-phosphate → ADP + D-Fructose 1,6-bisphosphate + H+ | cytoplasm | 2.7.1.11 | 1197728.3.2853_22.peg | -
PFK(ppi): Pyrophosphate--fructose 6-phosphate 1-phosphotransferase, beta subunit (EC 2.7.1.90) | D-Fructose 6-phosphate + Diphosphate → D-Fructose 1,6-bisphosphate + H+ + phosphate | cytoplasm | 2.7.1.90 | 1197728.3.2777_26.peg | -
PGI: Glucose-6-Phosphate Isomerase | D-Glucose 6-phosphate ⇌ D-Fructose 6-phosphate | cytoplasm | 5.3.1.9 | 1197728.3.2708_27.peg | -
GALM1r: aldose 1-epimerase (glucose), reversible | beta D-glucose ⇌ D-glucose | cytoplasm | 5.1.3.3 | g.25401.CDS.1587 or g.25401.CDS.1736 or g.25401.CDS.3152 | -
HEX1: Hexokinase (D-Glucose:ATP) | ATP + D-glucose → ADP + D-Glucose 6-phosphate + H+ | cytoplasm | 2.7.1.1, 2.7.1.2 | g.25401.CDS.2414 | -
G6PI: alpha-D-Glucose 6-phosphate ketol-isomerase | D-Glucose 6-phosphate ⇌ beta-D-glucose 6-phosphate | cytoplasm | 5.3.1.9 | g.25401.CDS.2733 | -
PGMT2: phosphoglucomutase | beta D-Glucose 1-phosphate ⇌ beta-D-glucose 6-phosphate | cytoplasm | 5.4.2.2 | g.25401.CDS.2306 or g.25401.CDS.2306 | -
PGMT: Phosphoglucomutase | D-Glucose 1-phosphate ⇌ D-Glucose 6-phosphate | cytoplasm | 5.4.2.2, 5.4.2.5, 5.4.2.8 | g.25401.CDS.2130 or g.25401.CDS.2306 | -
HEXb: ATPD-glucose 6-phosphotransferase | ATP + beta D-glucose → ADP + beta-D-glucose 6-phosphate + H+ | cytoplasm | 2.7.1.1 | g.25401.CDS.2414 | -
PDHc: pyruvate dehydrogenase (dihydrolipoamide dehydrogenase) | dihydrolipoamide + NAD+ → H+ + lipoamide + NADH | cytoplasm | 1.8.1.4 | g.25401.CDS.3216 | -
PFK_2: Phosphofructokinase | ATP + D-Tagatose 6-phosphate → ADP + H+ + D-Tagatose 1,6-biphosphate | cytoplasm | 2.7.1.11 | g.25401.CDS.2932 or g.25401.CDS.1942 | -
PGM: Phosphoglycerate Mutase | D-Glycerate 2-phosphate ⇌ 3-Phospho-D-glycerate | cytoplasm | 5.4.2.1, 5.4.2.11, 5.4.2.12 | 1197728.3.213_33.peg | -

Genes: g.25401.CDS.1053, 1197728.3.482_3.peg, 1197728.3.1488_5.peg, 1197728.3.2219_9.peg, g.25401.CDS.1942, g.25401.CDS.2733, g.25401.CDS.1587, g.25401.CDS.1736, g.25401.CDS.3152, 1197728.3.2059_11.peg, g.25401.CDS.2414, g.25401.CDS.3216, 1197728.3.2853_22.peg, 1197728.3.2777_26.peg, g.25401.CDS.2932, 1197728.3.2708_27.peg, 1197728.3.962_30.peg, 1197728.3.213_33.peg, g.25401.CDS.2130, g.25401.CDS.2306, g.25401.CDS.2924, 1197728.3.971_36.peg, 1197728.3.1088_45.peg